L-arginine biosynthesis in Pseudomonas fulva 12-X

Class: Amino-acid biosynthesis. Proteins placed by automatic annotation (unreviewed entries).

Sub-pathway: N(2)-acetyl-L-ornithine from L-glutamate
Step 1 of 4: amino-acid N-acetyltransferase (EC 2.3.1.1). Genes: argA (Psefu_0511, F6AHM7)
  L-glutamate + acetyl-CoA = N-acetyl-L-glutamate + CoA + H(+) [RHEA:24292]
Step 1 of 4: amino-acid N-acetyltransferase (EC 2.3.1.1); glutamate N-acetyltransferase (EC 2.3.1.35). Genes: argJ (Psefu_3555, F6AE05)
  L-glutamate + acetyl-CoA = N-acetyl-L-glutamate + CoA + H(+) [RHEA:24292]
  N(2)-acetyl-L-ornithine + L-glutamate = N-acetyl-L-glutamate + L-ornithine [RHEA:15349]
Step 2 of 4: acetylglutamate kinase (EC 2.7.2.8). Genes: argB (Psefu_4307, F6A9G9)
  N-acetyl-L-glutamate + ATP = N-acetyl-L-glutamyl 5-phosphate + ADP [RHEA:14629]
Step 3 of 4: N-acetyl-gamma-glutamyl-phosphate reductase (EC 1.2.1.38). Genes: argC (Psefu_1338, F6AEI1)
  N-acetyl-L-glutamate 5-semialdehyde + phosphate + NADP(+) = N-acetyl-L-glutamyl 5-phosphate + NADPH + H(+) [RHEA:21588]
Step 4 of 4: acetylornithine transaminase (EC 2.6.1.11). Genes: argD (Psefu_3134, F6A996), argD (Psefu_1234, F6ADM1)
  N(2)-acetyl-L-ornithine + 2-oxoglutarate = N-acetyl-L-glutamate 5-semialdehyde + L-glutamate [RHEA:18049]

Sub-pathway: carbamoyl phosphate from bicarbonate
Step 1 of 1: carbamoyl-phosphate synthase (glutamine-hydrolyzing) (EC 6.3.5.5). Genes: carA (Psefu_3598, F6AE47)
  hydrogencarbonate + L-glutamine + 2 ATP + H2O = carbamoyl phosphate + L-glutamate + 2 ADP + phosphate + 2 H(+) [RHEA:18633]
  L-glutamine + H2O = L-glutamate + NH4(+) [RHEA:15889]
Step 1 of 1: carbamoyl-phosphate synthase (glutamine-hydrolyzing) (EC 6.3.5.5); carbamoyl-phosphate synthase (ammonia) (EC 6.3.4.16). Genes: carB (Psefu_3597, F6AE46)
  hydrogencarbonate + L-glutamine + 2 ATP + H2O = carbamoyl phosphate + L-glutamate + 2 ADP + phosphate + 2 H(+) [RHEA:18633]
  hydrogencarbonate + NH4(+) + 2 ATP = carbamoyl phosphate + 2 ADP + phosphate + 2 H(+) [RHEA:18029]

Sub-pathway: L-arginine from L-ornithine and carbamoyl phosphate
Step 2 of 3: argininosuccinate synthase (EC 6.3.4.5). Genes: argG (Psefu_1342, F6AEI5)
  L-citrulline + L-aspartate + ATP = 2-(N(omega)-L-arginino)succinate + AMP + diphosphate + H(+) [RHEA:10932]
Step 3 of 3: argininosuccinate lyase (EC 4.3.2.1). Genes: argH (Psefu_0397, F6AGQ1)
  2-(N(omega)-L-arginino)succinate = fumarate + L-arginine [RHEA:24020]
